A KEGG organism pathway
Organism: Tessaracoccus sp. T2.5-30 (Prokaryotes > Bacteria > Actinomycetota > Tessaracoccus)
Genes are placed on KEGG's reference pathway by orthology. The organism may not use every step.

## Reaction sequence 1 (genes listed for only part of it)
1) Acetyl-CoA <=> Malonyl-CoA. ATP + Acetyl-CoA + HCO3- <=> ADP + Orthophosphate + Malonyl-CoA (R00742, EC 6.4.1.2). Catalysed by acetyl-CoA/propionyl-CoA/long-chain acyl-CoA carboxylase, biotin carboxylase, biotin carboxyl carrier protein: BKM78_03925.
2) Malonyl-CoA => Malonyl-[acyl-carrier protein]. Malonyl-CoA + Acyl-carrier protein <=> CoA + Malonyl-[acyl-carrier protein] (R01626, EC 2.3.1.39). Catalysed by [acyl-carrier-protein] S-malonyltransferase: BKM78_14755.
3) From the substrate of step 1: Acetyl-CoA => Acetyl-[acyl-carrier protein]. Reaction R01624. No gene is listed for this step.
4) Acetyl-[acyl-carrier protein] + Malonyl-[acyl-carrier protein] => Acetoacetyl-[acp]. Acetyl-[acyl-carrier protein] + Malonyl-[acyl-carrier protein] <=> Acetoacetyl-[acp] + CO2 + Acyl-carrier protein (R04355, EC 2.3.1.179). Catalysed by 3-oxoacyl-[acyl-carrier-protein] synthase II: BKM78_14740.
- Alternative to steps 3-4: Acetyl-CoA + Malonyl-[acyl-carrier protein] => Acetoacetyl-[acp]. Acetyl-CoA + Malonyl-[acyl-carrier protein] <=> Acetoacetyl-[acp] + CoA + CO2 (R10707, EC 2.3.1.180). Catalysed by 3-oxoacyl-[acyl-carrier-protein] synthase III: BKM78_14750.

## Further reactions
- Acetoacetyl-[acp] <=> (3R)-3-Hydroxybutanoyl-[acyl-carrier protein]. (3R)-3-Hydroxybutanoyl-[acyl-carrier protein] + NADP+ <=> Acetoacetyl-[acp] + NADPH + H+ (R04533, EC 1.1.1.100). Catalysed by 3-oxoacyl-[acyl-carrier protein] reductase: BKM78_08770, BKM78_11285, BKM78_13390.
- Butyryl-[acp] + Malonyl-[acyl-carrier protein] => 3-Oxohexanoyl-[acp]. Butyryl-[acp] + Malonyl-[acyl-carrier protein] <=> 3-Oxohexanoyl-[acp] + CO2 + Acyl-carrier protein (R04952, EC 2.3.1.179). Catalysed by 3-oxoacyl-[acyl-carrier-protein] synthase II: BKM78_14740.
- 3-Oxohexanoyl-[acp] <=> (3R)-3-Hydroxyhexanoyl-[acyl-carrier protein]. (3R)-3-Hydroxyhexanoyl-[acyl-carrier protein] + NADP+ <=> 3-Oxohexanoyl-[acp] + NADPH + H+ (R04953, EC 1.1.1.100). Catalysed by 3-oxoacyl-[acyl-carrier protein] reductase: BKM78_08770, BKM78_11285, BKM78_13390.
- Hexanoyl-[acp] + Malonyl-[acyl-carrier protein] => 3-Oxooctanoyl-[acp]. Hexanoyl-[acp] + Malonyl-[acyl-carrier protein] <=> 3-Oxooctanoyl-[acp] + CO2 + Acyl-carrier protein (R04957, EC 2.3.1.179). Catalysed by 3-oxoacyl-[acyl-carrier-protein] synthase II: BKM78_14740.
- 3-Oxooctanoyl-[acp] <=> (3R)-3-Hydroxyoctanoyl-[acyl-carrier protein]. (3R)-3-Hydroxyoctanoyl-[acyl-carrier protein] + NADP+ <=> 3-Oxooctanoyl-[acp] + NADPH + H+ (R04536, EC 1.1.1.100). Catalysed by 3-oxoacyl-[acyl-carrier protein] reductase: BKM78_08770, BKM78_11285, BKM78_13390.
- Octanoyl-[acp] + Malonyl-[acyl-carrier protein] => 3-Oxodecanoyl-[acp]. Octanoyl-[acp] + Malonyl-[acyl-carrier protein] <=> 3-Oxodecanoyl-[acp] + CO2 + Acyl-carrier protein (R04960, EC 2.3.1.179). Catalysed by 3-oxoacyl-[acyl-carrier-protein] synthase II: BKM78_14740.
- 3-Oxodecanoyl-[acp] <=> (3R)-3-Hydroxydecanoyl-[acyl-carrier protein]. (3R)-3-Hydroxydecanoyl-[acyl-carrier protein] + NADP+ <=> 3-Oxodecanoyl-[acp] + NADPH (R04534, EC 1.1.1.100). Catalysed by 3-oxoacyl-[acyl-carrier protein] reductase: BKM78_08770, BKM78_11285, BKM78_13390.
- Decanoyl-[acp] + Malonyl-[acyl-carrier protein] => 3-Oxododecanoyl-[acp]. Decanoyl-[acp] + Malonyl-[acyl-carrier protein] <=> 3-Oxododecanoyl-[acp] + CO2 + Acyl-carrier protein (R04963, EC 2.3.1.179). Catalysed by 3-oxoacyl-[acyl-carrier-protein] synthase II: BKM78_14740.
- 3-Oxododecanoyl-[acp] <=> (3R)-3-Hydroxydodecanoyl-[acyl-carrier protein]. (3R)-3-Hydroxydodecanoyl-[acyl-carrier protein] + NADP+ <=> 3-Oxododecanoyl-[acp] + NADPH + H+ (R04964, EC 1.1.1.100). Catalysed by 3-oxoacyl-[acyl-carrier protein] reductase: BKM78_08770, BKM78_11285, BKM78_13390.
- Dodecanoyl-[acyl-carrier protein] + Malonyl-[acyl-carrier protein] => 3-Oxotetradecanoyl-[acp]. Dodecanoyl-[acyl-carrier protein] + Malonyl-[acyl-carrier protein] <=> 3-Oxotetradecanoyl-[acp] + CO2 + Acyl-carrier protein (R04726, EC 2.3.1.179). Catalysed by 3-oxoacyl-[acyl-carrier-protein] synthase II: BKM78_14740.
- 3-Oxotetradecanoyl-[acp] <=> (3R)-3-Hydroxytetradecanoyl-[acyl-carrier protein]. (3R)-3-Hydroxytetradecanoyl-[acyl-carrier protein] + NADP+ <=> 3-Oxotetradecanoyl-[acp] + NADPH + H+ (R04566, EC 1.1.1.100). Catalysed by 3-oxoacyl-[acyl-carrier protein] reductase: BKM78_08770, BKM78_11285, BKM78_13390.
- Tetradecanoyl-[acp] + Malonyl-[acyl-carrier protein] => 3-Oxohexadecanoyl-[acp]. Tetradecanoyl-[acp] + Malonyl-[acyl-carrier protein] <=> 3-Oxohexadecanoyl-[acp] + CO2 + Acyl-carrier protein (R04968, EC 2.3.1.179). Catalysed by 3-oxoacyl-[acyl-carrier-protein] synthase II: BKM78_14740.
- 3-Oxohexadecanoyl-[acp] <=> (3R)-3-Hydroxypalmitoyl-[acyl-carrier protein]. (3R)-3-Hydroxypalmitoyl-[acyl-carrier protein] + NADP+ <=> 3-Oxohexadecanoyl-[acp] + NADPH + H+ (R04543, EC 1.1.1.100). Catalysed by 3-oxoacyl-[acyl-carrier protein] reductase: BKM78_08770, BKM78_11285, BKM78_13390.
- Hexadecanoic acid => Palmitoyl-CoA. ATP + Hexadecanoic acid + CoA <=> AMP + Palmitoyl-CoA + Diphosphate (R01280, EC 6.2.1.3). Catalysed by long-chain-fatty-acid---CoA ligase: BKM78_06695, BKM78_07055.
- Acyl-[acyl-carrier protein] + Malonyl-[acyl-carrier protein] => 3-Oxoacyl-[acyl-carrier protein]. Acyl-[acyl-carrier protein] + Malonyl-[acyl-carrier protein] <=> 3-Oxoacyl-[acyl-carrier protein] + CO2 + Acyl-carrier protein (R02768, EC 2.3.1.179). Catalysed by 3-oxoacyl-[acyl-carrier-protein] synthase II: BKM78_14740.
- 3-Oxoacyl-[acyl-carrier protein] <=> (3R)-3-Hydroxyacyl-[acyl-carrier protein]. (3R)-3-Hydroxyacyl-[acyl-carrier protein] + NADP+ <=> 3-Oxoacyl-[acyl-carrier protein] + NADPH + H+ (R02767, EC 1.1.1.100). Catalysed by 3-oxoacyl-[acyl-carrier protein] reductase: BKM78_08770, BKM78_11285, BKM78_13390.
- Hexadecanoyl-[acp] + Malonyl-[acyl-carrier protein] => 3-Oxostearoyl-[acp]. Hexadecanoyl-[acp] + Malonyl-[acyl-carrier protein] <=> 3-Oxostearoyl-[acp] + Acyl-carrier protein + CO2 (R07762, EC 2.3.1.179). Catalysed by 3-oxoacyl-[acyl-carrier-protein] synthase II: BKM78_14740.
- 3-Oxostearoyl-[acp] <=> (3R)-3-Hydroxyoctadecanoyl-[acyl-carrier protein]. 3-Oxostearoyl-[acp] + NADPH + H+ <=> (3R)-3-Hydroxyoctadecanoyl-[acyl-carrier protein] + NADP+ (R07763, EC 1.1.1.100). Catalysed by 3-oxoacyl-[acyl-carrier protein] reductase: BKM78_08770, BKM78_11285, BKM78_13390.
- Long-chain fatty acid => Long-chain acyl-CoA. ATP + Long-chain fatty acid + CoA <=> AMP + Diphosphate + Long-chain acyl-CoA (R00390, EC 6.2.1.3). Catalysed by long-chain-fatty-acid---CoA ligase: BKM78_06695, BKM78_07055.

## Other genes on the map
- BKM78_14745: acyl carrier protein [K02078]

The pathway described above: Fatty acid biosynthesis - Tessaracoccus sp. T2.5-30
KEGG pathway tez00061
Class: Metabolism > Lipid metabolism

## Modules complete in this genome
- beta-Oxidation, acyl-CoA synthesis (M00086)
